Organism: Oryza sativa ssp. japonica
Source: MapMan bin assignment (PLAZA 5.0)

Genes assigned to this bin (2):
- LOC4338537 (ferrochelatase-2, chloroplastic-like)
- LOC4346651 (ferrochelatase-1, chloroplastic-like)

MapMan bin: Coenzyme metabolism > tetrapyrrol biosynthesis > heme biosynthesis and modification > ferrochelatase
Identifier: 7.12.5.1
Parent bin: Coenzyme metabolism > tetrapyrrol biosynthesis > heme biosynthesis and modification
